EMBL GEMs Parachlamydia acanthamoebae UV 7: Nitrogen metabolism
Organism: Parachlamydia acanthamoebae UV 7
4 reactions and 3 genes.
The model file names no subsystems; reactions are grouped by the subsystem or pathway that their identifiers have in BiGG, VMH, KEGG or MetaCyc, so a group may be only a fragment of its pathway.

1. GLYCL 2, EC 2.1.2.10
   CO2 + 5,10-Methylenetetrahydrofolate + NADH + Ammonium => Glycine + NAD+ + 5,6,7,8-Tetrahydrofolate  (cytosol)
   Genes: WP_013924222.1

2. Carboxylic acid dissociation
   CO2 + H2O <=> Carbonic acid  (cytosol)
   Genes: WP_013925024.1

3. Nitric Oxide reductase (cytochrome b) periplasmic
   Menaquinol 8 [cytosol] + 2 Nitric oxide [periplasm] => Menaquinone 8 [cytosol] + H2O [periplasm] + Nitrous oxide [periplasm]
   Genes: WP_050899076.1

4. Nitrite Reductase (Ubiquinole-8, periplasm)
   3 Ubiquinol-8 [cytosol] + 2 H+ [periplasm] + Nitrite [periplasm] => 3 Ubiquinone-8 [cytosol] + 2 H2O [periplasm] + Ammonium [periplasm]

Genes: WP_013924222.1, WP_013925024.1, WP_050899076.1